A KEGG organism pathway
Organism: Brassica rapa (field mustard) (Eukaryotes > Plants > Eudicots > Mustard family)
Derived from the reference map by orthology, which does not show that the pathway is active here.

Reactions
- Cadaverine => 5-Aminopentanal. Cadaverine + H2O + Oxygen <=> 5-Aminopentanal + Ammonia + Hydrogen peroxide (R06740, EC 1.4.3.21). Catalysed by primary-amine oxidase: LOC103868133 (103868133), LOC103871484 (103871484), LOC103848201 (103848201), LOC103833801 (103833801), LOC103833844 (103833844), LOC103865952 (103865952), LOC103858017 (103858017).
- L-Phenylalanine <=> Phenylpyruvate. L-Phenylalanine + 2-Oxoglutarate <=> Phenylpyruvate + L-Glutamate (R00694, EC 2.6.1.1, 2.6.1.5, 2.6.1.9). Catalysed by aspartate aminotransferase, chloroplastic: 103851376, 103862102; tyrosine aminotransferase: 103854450, 103842591, 103842224, 103868301, 103861413, 103852000, 103861830, 103858362; histidinol-phosphate aminotransferase: LOC103832256 (103832256), LOC103852737 (103852737); aspartate aminotransferase, cytoplasmic: 103848200, 103851283, 103845742, 103838043, 103838363, 103855915; aspartate aminotransferase, mitochondrial: 103865090; bifunctional aspartate aminotransferase and glutamate/aspartate-prephenate aminotransferase: 103837904, 103864337.
- N-Methylputrescine => 1-Methylpyrrolinium. N-Methylputrescine + Oxygen + H+ <=> 1-Methylpyrrolinium + Hydrogen peroxide + Ammonia (R04027, EC 1.4.3.21). Catalysed by primary-amine oxidase: LOC103868133, LOC103871484, LOC103848201, LOC103833801, LOC103833844, LOC103865952, LOC103858017.
- Tropinone => Tropine. Tropine + NADP+ <=> Tropinone + NADPH + H+ (R02832, EC 1.1.1.206). Catalysed by tropinone reductase I: 103843945, 103868044, 103868256, 103868050, 103868038, 103868046, 103848451, 103848452, 103850607, 103852316, 103838721, 103836442, 103843456, 103846950, 103858277, 103864962, 103864957, 103864954, 103864953, 103864955, 103864959, 103864961, 103860894.

Other genes on the map
- 103846527: chalcone synthase 1 [K00660; EC 2.3.1.74]
- 103854548: chalcone synthase [K00660; EC 2.3.1.74]
- 103856040: chalcone synthase 3 [K00660; EC 2.3.1.74]
- 103850907: chalcone synthase 3 [K00660; EC 2.3.1.74]
- 103836793: chalcone synthase 3-like [K00660; EC 2.3.1.74]

Name of this pathway: Tropane, piperidine and pyridine alkaloid biosynthesis - Brassica rapa (field mustard)
KEGG pathway brp00960
Class: Metabolism > Biosynthesis of other secondary metabolites
